CTP biosynthesis via de novo pathway in Aeromicrobium endophyticum

Class: Pyrimidine metabolism. Proteins placed by automatic annotation (unreviewed entries).

Sub-pathway: UDP from UMP (UMPK route)
Step 1 of 1: UMP kinase (EC 2.7.4.22). Genes: pyrH (DX116_11260, A0A371P1F0)
  UMP + ATP = UDP + ADP [RHEA:24400]

Sub-pathway: CTP from UDP
Step 2 of 2: CTP synthase (glutamine hydrolyzing) (EC 6.3.4.2). Genes: pyrG (DX116_10555, A0A371P183)
  UTP + L-glutamine + ATP + H2O = CTP + L-glutamate + ADP + phosphate + 2 H(+) [RHEA:26426]
  L-glutamine + H2O = L-glutamate + NH4(+) [RHEA:15889]
  UTP + NH4(+) + ATP = CTP + ADP + phosphate + 2 H(+) [RHEA:16597]
